A KEGG organism pathway
Organism: Paracoccus marcusii (Prokaryotes > Bacteria > Alphaproteobacteria > Paracoccus)
Derived from the reference map by orthology, which does not show that the pathway is active here.

[Reaction sequence 1 (genes listed for only part of it)]
1. L-Aspartate => 4-Phospho-L-aspartate. Reaction R00480. No gene is listed for this step.
2. 4-Phospho-L-aspartate => L-Aspartate 4-semialdehyde. L-Aspartate 4-semialdehyde + Orthophosphate + NADP+ <=> 4-Phospho-L-aspartate + NADPH + H+ (R02291, EC 1.2.1.11). Catalysed by aspartate-semialdehyde dehydrogenase: asd2 (CP157_00125).
3. L-Aspartate 4-semialdehyde => L-2,4-Diaminobutanoate. L-Glutamate + L-Aspartate 4-semialdehyde <=> 2-Oxoglutarate + L-2,4-Diaminobutanoate (R06977, EC 2.6.1.76). Catalysed by diaminobutyrate-2-oxoglutarate transaminase: ectB (CP157_01020); L-2,4-diaminobutyrate transaminase: spuC_1 (CP157_01858).
4. L-2,4-Diaminobutanoate => N(gamma)-Acetyldiaminobutyrate. L-2,4-Diaminobutanoate + Acetyl-CoA <=> N(gamma)-Acetyldiaminobutyrate + CoA (R06978, EC 2.3.1.178). Catalysed by L-2,4-diaminobutyric acid acetyltransferase: ectA (CP157_01021).
5. N(gamma)-Acetyldiaminobutyrate => Ectoine. N(gamma)-Acetyldiaminobutyrate <=> H2O + Ectoine (R06979, EC 4.2.1.108). Catalysed by L-ectoine synthase: ectC (CP157_01019).

[Reaction sequence 2]
1. 3-Phospho-D-glycerate <=> 3-Phosphonooxypyruvate. 3-Phospho-D-glycerate + NAD+ <=> 3-Phosphonooxypyruvate + NADH + H+ (R01513, EC 1.1.1.95). Catalysed by D-3-phosphoglycerate dehydrogenase / 2-oxoglutarate reductase: serA (CP157_00197), CP157_03428.
2. 3-Phosphonooxypyruvate <=> O-Phospho-L-serine. O-Phospho-L-serine + 2-Oxoglutarate <=> 3-Phosphonooxypyruvate + L-Glutamate (R04173, EC 2.6.1.52). Catalysed by phosphoserine aminotransferase: serC (CP157_00198).
3. O-Phospho-L-serine => L-Serine. O-Phospho-L-serine + H2O <=> L-Serine + Orthophosphate (R00582, EC 3.1.3.3). Catalysed by phosphoserine phosphatase: serB (CP157_00200).

[Reaction sequence 3]
1. Choline => Betaine aldehyde. Choline + Acceptor <=> Betaine aldehyde + Reduced acceptor (R01025, EC 1.1.99.1). Catalysed by choline dehydrogenase: betA (CP157_01442).
2. Betaine aldehyde => Betaine. Betaine aldehyde + NAD+ + H2O <=> Betaine + NADH + 2 H+ (R02565, EC 1.2.1.8). Catalysed by betaine-aldehyde dehydrogenase: betB_2 (CP157_01441). Alternatively: Betaine aldehyde + NADP+ + H2O <=> Betaine + NADPH + 2 H+ (R02566, EC 1.2.1.8). Catalysed by betaine-aldehyde dehydrogenase: betB_2.

[Reaction sequence 4]
1. Glycine + Lipoylprotein <=> [Protein]-S8-aminomethyldihydrolipoyllysine + CO2 (R03425, EC 1.4.4.2). Catalysed by glycine cleavage system P protein (glycine dehydrogenase): gcvP (CP157_03079).
2. [Protein]-S8-aminomethyldihydrolipoyllysine + Tetrahydrofolate <=> Dihydrolipoylprotein + 5,10-Methylenetetrahydrofolate + Ammonia (R04125, EC 2.1.2.10). Catalysed by glycine cleavage system T protein (aminomethyltransferase): gcvT (CP157_03077).
3. Dihydrolipoylprotein => Lipoylprotein. Dihydrolipoylprotein + NAD+ <=> Lipoylprotein + NADH + H+ (R03815, EC 1.8.1.4). Catalysed by dihydrolipoyl dehydrogenase: lpd (CP157_00988), lpd3 (CP157_01950), pdhD (CP157_03407).
4. From the substrate of step 2: Glycine + Tetrahydrofolate => Ammonia + 5,10-Methylenetetrahydrofolate. Glycine + Tetrahydrofolate + NAD+ <=> 5,10-Methylenetetrahydrofolate + Ammonia + CO2 + NADH + H+ (R01221, EC 1.4.1.27). Catalysed by glycine cleavage system P protein (glycine dehydrogenase): gcvP; dihydrolipoyl dehydrogenase: lpd, lpd3, pdhD; glycine cleavage system T protein (aminomethyltransferase): gcvT; glycine cleavage system H protein: gcvH (CP157_03078).

[Reaction sequence 5 (genes listed for only part of it)]
1. Betaine => N,N-Dimethylglycine. Reaction R13016. No gene is listed for this step.
2. N,N-Dimethylglycine => Sarcosine. N,N-Dimethylglycine + Tetrahydrofolate + Electron-transferring flavoprotein <=> Sarcosine + 5,10-Methylenetetrahydrofolate + Reduced electron-transferring flavoprotein (R01565, EC 1.5.8.4). Catalysed by dimethylglycine dehydrogenase: abo (CP157_00951).
3. Sarcosine => Glycine. Sarcosine + H2O + Oxygen <=> Glycine + Formaldehyde + Hydrogen peroxide (R00610, EC 1.5.3.1). Catalysed by sarcosine oxidase, subunit alpha: soxA (CP157_00454); sarcosine oxidase, subunit beta: soxB (CP157_00451); sarcosine oxidase, subunit delta: soxD (CP157_00453); sarcosine oxidase, subunit gamma: soxG (CP157_00455). Alternatively: Sarcosine + Tetrahydrofolate + Oxygen <=> Glycine + 5,10-Methylenetetrahydrofolate + Hydrogen peroxide (R12967, EC 1.5.3.24). Catalysed by sarcosine oxidase, subunit alpha: soxA; sarcosine oxidase, subunit beta: soxB; sarcosine oxidase, subunit delta: soxD; sarcosine oxidase, subunit gamma: soxG.
4. Glycine <=> L-Serine. 5,10-Methylenetetrahydrofolate + Glycine + H2O <=> Tetrahydrofolate + L-Serine (R00945, EC 2.1.2.1). Catalysed by glycine hydroxymethyltransferase: glyA2 (CP157_01594).
5. L-Serine => Pyruvate. L-Serine <=> Pyruvate + Ammonia (R00220, EC 4.3.1.17). Catalysed by L-serine dehydratase: sdaA (CP157_00694).

[Reaction sequence 6 (genes listed for only part of it)]
1. L-Aspartate => 4-Phospho-L-aspartate. Reaction R00480. No gene is listed for this step.
2. 4-Phospho-L-aspartate => L-Aspartate 4-semialdehyde. Reaction R02291 (asd2), as in step 2 of reaction sequence 1.
3. L-Aspartate 4-semialdehyde <=> L-Homoserine. L-Homoserine + NAD+ <=> L-Aspartate 4-semialdehyde + NADH + H+ (R01773, EC 1.1.1.3). Catalysed by homoserine dehydrogenase: hom (CP157_01516). Alternatively: L-Homoserine + NADP+ <=> L-Aspartate 4-semialdehyde + NADPH + H+ (R01775, EC 1.1.1.3). Catalysed by homoserine dehydrogenase: hom.
4. L-Homoserine => O-Phospho-L-homoserine. Reaction R01771. No gene is listed for this step.
5. O-Phospho-L-homoserine => L-Threonine. O-Phospho-L-homoserine + H2O <=> L-Threonine + Orthophosphate (R01466, EC 4.2.3.1). Catalysed by threonine synthase: thrC (CP157_00612).

[Reaction sequence 7 (genes listed for only part of it)]
1. Ectoine => N(alpha)-Acetyl-L-2,4-diaminobutyrate. Ectoine + H2O <=> N(alpha)-Acetyl-L-2,4-diaminobutyrate (R09800, EC 3.5.4.44). Catalysed by ectoine hydrolase: doeA (CP157_01850).
2. N(alpha)-Acetyl-L-2,4-diaminobutyrate => L-2,4-Diaminobutanoate. N(alpha)-Acetyl-L-2,4-diaminobutyrate + H2O <=> L-2,4-Diaminobutanoate + Acetate (R09801, EC 3.5.1.125). Catalysed by N2-acetyl-L-2,4-diaminobutanoate deacetylase: doeB (CP157_01849).
3. L-2,4-Diaminobutanoate => L-Aspartate 4-semialdehyde. Reaction R06977 (ectB, spuC_1), as in step 3 of reaction sequence 1.
4. L-Aspartate 4-semialdehyde => L-Aspartate. Reaction R09805. No gene is listed for this step.

[Further reactions]
- 5-Hydroxyectoine <=> (2S,3S)-2-Acetamido-3-hydroxy-4-aminobutyrate. 5-Hydroxyectoine + H2O <=> (2S,3S)-2-Acetamido-3-hydroxy-4-aminobutyrate (R13638, EC 3.5.4.44). Catalysed by ectoine hydrolase: doeA.
- (2S,3S)-2-Acetamido-3-hydroxy-4-aminobutyrate => 4-Amino-L-allothreonine. (2S,3S)-2-Acetamido-3-hydroxy-4-aminobutyrate + H2O <=> 4-Amino-L-allothreonine + Acetate (R13639, EC 3.5.1.125). Catalysed by N2-acetyl-L-2,4-diaminobutanoate deacetylase: doeB.
- L-Threonine <=> Glycine. L-Threonine <=> Glycine + Acetaldehyde (R00751, EC 4.1.2.48). Catalysed by threonine aldolase: ltaE (CP157_01549).
- Glycine <=> L-2-Amino-3-oxobutanoic acid. Acetyl-CoA + Glycine <=> CoA + L-2-Amino-3-oxobutanoic acid (R00371, EC 2.3.1.29). Catalysed by glycine C-acetyltransferase: kbl (CP157_03272).
- Aminoacetone => Methylglyoxal. Aminoacetone + H2O + Oxygen <=> Methylglyoxal + Ammonia + Hydrogen peroxide (R02529, EC 1.4.3.4). Catalysed by monoamine oxidase: rebO (CP157_03779).
- Glycine <=> Glyoxylate. Glycine + 2-Oxoglutarate <=> Glyoxylate + L-Glutamate (R00372, EC 2.6.1.44). Catalysed by alanine-glyoxylate transaminase / serine-glyoxylate transaminase / serine-pyruvate transaminase: sgaA_1 (CP157_02675).
- Glycine => 5-Aminolevulinate. Succinyl-CoA + Glycine <=> 5-Aminolevulinate + CoA + CO2 (R00830, EC 2.3.1.37). Catalysed by 5-aminolevulinate synthase: hemA (CP157_01467).
- Glycine <=> L-Allothreonine. L-Allothreonine <=> Glycine + Acetaldehyde (R06171, EC 4.1.2.48). Catalysed by threonine aldolase: ltaE.
- L-Threonine => L-2-Amino-3-oxobutanoic acid. L-Threonine + NAD+ <=> L-2-Amino-3-oxobutanoic acid + NADH + H+ (R01465, EC 1.1.1.103). Catalysed by threonine 3-dehydrogenase: tdh_2 (CP157_03273).
- L-Serine <=> Hydroxypyruvate. L-Serine + Pyruvate <=> Hydroxypyruvate + L-Alanine (R00585, EC 2.6.1.51). Catalysed by alanine-glyoxylate transaminase / serine-glyoxylate transaminase / serine-pyruvate transaminase: sgaA_1.
- L-Serine <=> Glycine. L-Serine + Glyoxylate <=> Hydroxypyruvate + Glycine (R00588, EC 2.6.1.45). Catalysed by alanine-glyoxylate transaminase / serine-glyoxylate transaminase / serine-pyruvate transaminase: sgaA_1.
- L-Serine <=> D-Serine (R00589, EC 5.1.1.10). Catalysed by amino-acid racemase: ygeA (CP157_00134).
- L-Serine => L-Tryptophan. L-Serine + Indoleglycerol phosphate <=> L-Tryptophan + D-Glyceraldehyde 3-phosphate + H2O (R02722, EC 4.2.1.20). Catalysed by tryptophan synthase alpha chain: trpA (CP157_01795); tryptophan synthase beta chain: trpB (CP157_01415).
- D-Glycerate <=> Hydroxypyruvate. D-Glycerate + NAD+ <=> Hydroxypyruvate + NADH + H+ (R01388, EC 1.1.1.81). Catalysed by glyoxylate/hydroxypyruvate reductase: ghrA (CP157_02507).
- D-Glycerate <=> Hydroxypyruvate. D-Glycerate + NADP+ <=> Hydroxypyruvate + NADPH + H+ (R01392, EC 1.1.1.79, 1.1.1.81). Catalysed by glyoxylate/hydroxypyruvate reductase: ghrA.
- D-Glycerate => 2-Phospho-D-glycerate. D-Glycerate + ATP <=> 2-Phospho-D-glycerate + ADP (R08572, EC 2.7.1.165). Catalysed by glycerate 2-kinase: ttuD (CP157_01279).
- 2-Phospho-D-glycerate <=> 3-Phospho-D-glycerate (R01518, EC 5.4.2.12). Catalysed by 2,3-bisphosphoglycerate-independent phosphoglycerate mutase: gpmI (CP157_02939).

This pathway is Glycine, serine and threonine metabolism - Paracoccus marcusii.
KEGG pathway pmau00260
Class: Metabolism > Amino acid metabolism

[Modules complete in this genome]
- Serine biosynthesis, glycerate-3P => serine (M00020)
- Ectoine biosynthesis, aspartate => ectoine (M00033)
- Betaine biosynthesis, choline => betaine (M00555)
- Glycine cleavage system (M00621)
